A KEGG organism pathway
Organism: Mucilaginibacter gotjawali (Prokaryotes > Bacteria > Bacteroidota > Mucilaginibacter)
Genes are placed on KEGG's reference pathway by orthology. The organism may not use every step.

[Reaction sequence 1]
Step 1: Sulfate <=> Adenylyl sulfate. ATP + Sulfate <=> Diphosphate + Adenylyl sulfate (R00529, EC 2.7.7.4). Catalysed by sulfate adenylyltransferase subunit 1: cysNC (MgSA37_03587); sulfate adenylyltransferase subunit 2: cysD (MgSA37_03588).
Step 2: Adenylyl sulfate => 3'-Phosphoadenylyl sulfate. ATP + Adenylyl sulfate <=> ADP + 3'-Phosphoadenylyl sulfate (R00509, EC 2.7.1.25). Catalysed by adenylylsulfate kinase: cysC (MgSA37_03589).
Step 3: 3'-Phosphoadenylyl sulfate => Sulfite. Thioredoxin + 3'-Phosphoadenylyl sulfate <=> Thioredoxin disulfide + Sulfite + Adenosine 3',5'-bisphosphate (R02021, EC 1.8.4.8). Catalysed by phosphoadenosine phosphosulfate reductase: cysH (MgSA37_02811).
Step 4: Sulfite <=> Hydrogen sulfide. Hydrogen sulfide + 6 Oxidized ferredoxin + 3 H2O <=> Sulfite + 6 Reduced ferredoxin + 6 H+ (R00859, EC 1.8.7.1). Catalysed by sulfite reductase (ferredoxin): sir (MgSA37_02808).

[Further reactions]
* L-Serine => O-Acetyl-L-serine. L-Serine + Acetyl-CoA <=> O-Acetyl-L-serine + CoA (R00586, EC 2.3.1.30). Catalysed by serine O-acetyltransferase: cysE_1 (MgSA37_03946).
* Thiosulfate => Tetrathionate. 2 Thiosulfate + Decylubiquinone <=> Tetrathionate + Decylubiquinol (R07177, EC 1.8.5.2). Catalysed by thiosulfate dehydrogenase (quinone) large subunit: MgSA37_00081.
* 3'-Phosphoadenylyl sulfate => Adenylyl sulfate. 3'-Phosphoadenylyl sulfate + H2O <=> Adenylyl sulfate + Orthophosphate (R00508, EC 3.1.3.7). Catalysed by 3'(2'), 5'-bisphosphate nucleotidase: cysQ (MgSA37_03590); bifunctional oligoribonuclease and PAP phosphatase NrnA: nrnA (MgSA37_00202).
* O-Succinyl-L-homoserine + Hydrogen sulfide => Succinate + L-Homocysteine. O-Succinyl-L-homoserine + Hydrogen sulfide <=> L-Homocysteine + Succinate (R01288, EC 2.5.1.48). Catalysed by cystathionine gamma-synthase: metC_2 (MgSA37_02973).
* L-Homoserine => O-Succinyl-L-homoserine. Succinyl-CoA + L-Homoserine <=> CoA + O-Succinyl-L-homoserine (R01777, EC 2.3.1.46). Catalysed by homoserine O-acetyltransferase/O-succinyltransferase: metX (MgSA37_02980).

The pathway described above: Sulfur metabolism - Mucilaginibacter gotjawali
KEGG pathway mgot00920
Class: Metabolism > Energy metabolism

[Modules complete in this genome]
* Assimilatory sulfate reduction, sulfate => H2S (M00176)
